A KEGG organism pathway
Organism: Hwangdonia lutea (Prokaryotes > Bacteria > Bacteroidota > Hwangdonia)
Genes are placed on KEGG's reference pathway by orthology. The organism may not use every step.
Only part of this genome's gene assignments is listed here.

## Reactions
* Acetyl-CoA => Malonyl-CoA. ATP + Acetyl-CoA + HCO3- <=> ADP + Orthophosphate + Malonyl-CoA (R00742, EC 6.4.1.2). Catalysed by acetyl-CoA carboxylase, biotin carboxylase subunit: accC (RNZ46_06810), accC (RNZ46_16715); acetyl-CoA carboxylase carboxyl transferase subunit beta: accD (RNZ46_09915); acetyl-CoA carboxylase biotin carboxyl carrier protein: accB (RNZ46_06815).
* (S)-Methylmalonyl-CoA => (R)-Methylmalonyl-CoA. (R)-Methylmalonyl-CoA <=> (S)-Methylmalonyl-CoA (R02765, EC 5.1.99.1). Catalysed by methylmalonyl-CoA/ethylmalonyl-CoA epimerase: mce (RNZ46_06855).
* (R)-Methylmalonyl-CoA <=> Succinyl-CoA (R00833, EC 5.4.99.2). Catalysed by methylmalonyl-CoA mutase: RNZ46_12105.
* Succinate <=> Fumarate. Quinone + Succinate <=> Hydroquinone + Fumarate (R02164, EC 1.3.5.1). Catalysed by succinate dehydrogenase flavoprotein subunit: RNZ46_05825; succinate dehydrogenase cytochrome b subunit: RNZ46_05820.
* Fumarate <=> (S)-Malate. (S)-Malate <=> Fumarate + H2O (R01082, EC 4.2.1.2). Catalysed by fumarate hydratase, class II: fumC (RNZ46_15715).
* Phosphoenolpyruvate => Oxaloacetate. Orthophosphate + Oxaloacetate <=> H2O + Phosphoenolpyruvate + CO2 (R00345, EC 4.1.1.31). Catalysed by phosphoenolpyruvate carboxylase: RNZ46_08195.
* Oxaloacetate => (S)-Malate. (S)-Malate + NAD+ <=> Oxaloacetate + NADH + H+ (R00342, EC 1.1.1.37). Catalysed by malate dehydrogenase: mdh (RNZ46_13215).
* Succinate => Succinyl-CoA. ATP + Succinate + CoA <=> ADP + Orthophosphate + Succinyl-CoA (R00405, EC 6.2.1.5). Catalysed by succinyl-CoA synthetase alpha subunit: sucD (RNZ46_15185); succinyl-CoA synthetase beta subunit: sucC (RNZ46_01425).
* 2-Oxoglutarate => Isocitrate. Isocitrate + NADP+ <=> 2-Oxoglutarate + CO2 + NADPH + H+ (R00267, EC 1.1.1.42). Catalysed by isocitrate dehydrogenase: RNZ46_00670.
* 10-Formyltetrahydrofolate => 5,10-Methenyltetrahydrofolate. 5,10-Methenyltetrahydrofolate + H2O <=> 10-Formyltetrahydrofolate + H+ (R01655, EC 3.5.4.9). Catalysed by methylenetetrahydrofolate dehydrogenase (NADP+) / methenyltetrahydrofolate cyclohydrolase: folD (RNZ46_13105).
* 5,10-Methenyltetrahydrofolate => 5,10-Methylenetetrahydrofolate. 5,10-Methylenetetrahydrofolate + NADP+ <=> 5,10-Methenyltetrahydrofolate + NADPH (R01220, EC 1.5.1.5). Catalysed by methylenetetrahydrofolate dehydrogenase (NADP+) / methenyltetrahydrofolate cyclohydrolase: folD.
* 5,10-Methylenetetrahydrofolate => 5-Methyltetrahydrofolate. 5-Methyltetrahydrofolate + NAD+ <=> 5,10-Methylenetetrahydrofolate + NADH + H+ (R07168, EC 1.5.1.54). Catalysed by methylenetetrahydrofolate reductase (NADH): metF (RNZ46_04310).
* Acetyl-CoA <=> Acetyl phosphate. Acetyl-CoA + Orthophosphate <=> CoA + Acetyl phosphate (R00230, EC 2.3.1.8). Catalysed by phosphate acetyltransferase: pta (RNZ46_04290).
* Acetate => Acetyl-CoA. ATP + Acetate + CoA <=> AMP + Diphosphate + Acetyl-CoA (R00235, EC 6.2.1.1). Catalysed by acetyl-CoA synthetase: acs (RNZ46_11945).

The pathway described above: Carbon fixation pathways in prokaryotes - Hwangdonia lutea
KEGG pathway hws00720
Class: Metabolism > Energy metabolism

Carbon fixation is an important pathway for autotrophs living in various environments. Plants and cyanobacteria fix CO2 as organic compounds using solar energy mainly by the reductive pentose phosphate cycle (also called Calvin cycle, Calvin-Benson cycle, or Calvin-Benson-Bassham cycle). There are, at least, five additional carbon fixation pathways known to exist in autotrophic bacteria and archaea, which differ in reducing compounds, energy source, and oxygen sensitivity of enzymes. (i) The reductive citric acid cycle (Arnon-Buchanan cycle) is found in microaerophiles and anaerobes, such as green sulfur bacteria. In one complete turn of this cycle, four molecules of CO2 are fixed by the enzymes that are sensitive to oxygen, resulting in the production of one molecule of oxaloacetate, which is itself an intermediate of the cycle. (ii) The reductive acetyl-CoA pathway (Wood-Ljungdahl pathway) is found in strictly anaerobic bacteria and archaea (Proteobacteria, Planctomycetes, Spirochaetes, and Euryarchaeota), some of which are methane-forming. A bifunctional enzyme, carbon monoxide dehydrogenase/acetyl-CoA synthase, catalyzes the reactions from CO2 to CO and from CO2 to a methyl group, and then to generate acetyl-CoA. (iii) The 3-hydroxypropionate bicycle is found in some green non-sulphur bacteria of the family Chloroflexaceae. In one complete turn of this bicycle, three molecules of bicarbonate are converted into one molecule of pyruvate. In addition, this bicycle provides the secondary benefit of useful intermediates for biosynthesis: acetyl-CoA, glyoxylate, and succinyl-CoA. (iv) The hydroxypropionate-hydroxybutyrate cycle is found in aerobic Crenarchaeota, Acidianus, Metallosphaera, and Sulfolobales. Some of the intermediates and the carboxylation reactions are the same as in the 3-hydroxypropionate bicycle. One complete turn of this cycle generates two molecules of acetyl-CoA, one of which is reutilized in the the cycle and the other is removed for cell material biosynthesis. (v) The dicarboxylate-hydroxybutyrate cycle was named after its intermediates: succinate (a kind of dicarboxylate) and hydroxybutyrate. This cycle has been found only in Ignicoccus hospitals, a strictly anaerobic hyperthermophilic archaea. Recent genome study suggests that this cycle may exist in Desulfurococcales (to which Ignicoccus belongs) and Thermoproteales (a taxon close to the origin of archaea). The first half of the cycle, from acetyl-CoA to succinate-CoA, corresponds to the reductive citric acid cycle and the latter half of the cycle, from succinate-CoA to two molecules of acetyl-CoA, corresponds to the hydroxypropionate-hydroxybutyrate cycle.

## Modules complete in this genome
* Phosphate acetyltransferase-acetate kinase pathway, acetyl-CoA => acetate (M00579)
